Target: Clrn1
Organism: Mus musculus (translated from human by orthology)
Evidence: text mining, prediction, high-throughput screens or automatic expansion of pathway diagrams; not curated as such by hand
Identifier: Q8K445
Protein name: Clarin-1

Text-mined or predicted regulation:
Transcription factors without a cited paper, each regulates transcription of Clrn1: Gata3, Prdm14, Tfap2c [PAZAR, DoRothEA confidence D]